MapMan bin: RNA processing > pre-mRNA splicing > U2-type-intron-specific major spliceosome > U2 small nuclear ribonucleoprotein particle (snRNP) > pre-mRNA splicing factor (SPF31)
Species: Triticum turgidum
Database: MapMan bin assignment (PLAZA 5.0)
Identifier: 16.2.1.2.7
Parent bin: RNA processing > pre-mRNA splicing > U2-type-intron-specific major spliceosome > U2 small nuclear ribonucleoprotein particle (snRNP)

Genes assigned to this bin (2):
- TRITD4Av1G038690
- TRITD4Bv1G131960
